GMP biosynthesis in Brucella gallinifaecis

Class: Purine metabolism. Proteins placed by automatic annotation (unreviewed entries).

Sub-pathway: GMP from XMP (L-Gln route)
Step 1 of 1: GMP synthase (glutamine-hydrolyzing) (EC 6.3.5.2). Genes: guaA (FHY56_14630, A0A502BJV4)
  XMP + L-glutamine + ATP + H2O = GMP + L-glutamate + AMP + diphosphate + 2 H(+) [RHEA:11680]
